Organism: Alistipes shahii WAL 8301. Proteins placed by automatic annotation (unreviewed entries).

Sub-pathway: GMP from XMP (L-Gln route)
Step 1 of 1: GMP synthase (glutamine-hydrolyzing) (EC 6.3.5.2). Genes: guaA (AL1_11620, D4IL47)
  XMP + L-glutamine + ATP + H2O = GMP + L-glutamate + AMP + diphosphate + 2 H(+) [RHEA:11680]

Pathway: GMP biosynthesis (purine metabolism) in Alistipes shahii WAL 8301.
